hydrogen production V

Organism: Listeria monocytogenes 10403S
Source: 10403s_RastCyc 1.0.2.1
This pathway was predicted computationally in this organism.

Identifier: PWY-6772
Pathway class: Hydrogen Production
Evidence: computational

Steps:
1. formate + an oxidized hydrogenase 3 => CO2 + a reduced hydrogenase 3 + H+ (EC 1.17.98.4; RXN-12274)
   enzyme: Formate dehydrogenase related protein, encoded by LMRG_02681
2. a reduced hydrogenase 3 + 2 H+ <=> H2 + an oxidized hydrogenase 3 (EC 1.18.99; RXN-12275)
   no enzyme is linked to this step in the database

Genes (1): LMRG_02681
